Xylene degradation - Fulvivirga ligni
KEGG pathway flw00622
Organism: Fulvivirga ligni (Prokaryotes > Bacteria > Bacteroidota > Fulvivirga)
Derived from the reference map by orthology, which does not show that the pathway is active here.
Class: Metabolism > Xenobiotics biodegradation and metabolism

[Reactions]
4-Hydroxy-2-oxopentanoate => Pyruvate + Acetaldehyde. Acetaldehyde + Pyruvate <=> 4-Hydroxy-2-oxopentanoate (R00750, EC 4.1.3.39). Catalysed by 4-hydroxy 2-oxovalerate aldolase: LVD16_11645.
2-Hydroxy-5-methyl-cis,cis-muconic semialdehyde => 2-Hydroxy-5-methyl-cis,cis-muconate. 2-Hydroxy-5-methyl-cis,cis-muconic semialdehyde + NAD+ + H2O <=> 2-Hydroxy-5-methyl-cis,cis-muconate + NADH + H+ (R05353, EC 1.2.1.85). Catalysed by aminomuconate-semialdehyde/2-hydroxymuconate-6-semialdehyde dehydrogenase: LVD16_06300.
2-Hydroxy-5-methyl-cis,cis-muconate <=> 2-Oxo-5-methyl-cis-muconate (R05389, EC 5.3.2.6). Catalysed by 4-oxalocrotonate tautomerase: LVD16_12525.
